# Vesicle trafficking > post-Golgi trafficking > target membrane fusion > membrane fusion complexes > R-type SNARE longin components > SEC22-group component

Organism: Saccharum spontaneum
Source: MapMan bin assignment (PLAZA 5.0)

Genes assigned to this bin (6):
Sspon.03G0025060-3C Sspon.03G0025060-2B Sspon.01G0030240-1A Sspon.01G0045730-1B Sspon.01G0030240-2D Sspon.03G0025060-1A

Identifier: 22.3.5.1.5.3
Parent bin: Vesicle trafficking > post-Golgi trafficking > target membrane fusion > membrane fusion complexes > R-type SNARE longin components
